Organism: Micromonospora cremea. Proteins placed by automatic annotation (unreviewed entries).

Sub-pathway: L-histidine from 5-phospho-alpha-D-ribose 1-diphosphate
Step 1 of 9: ATP phosphoribosyltransferase (EC 2.4.2.17). Genes: hisG (SAMN04489832_7108, A0A1N6BBW2)
  1-(5-phospho-beta-D-ribosyl)-ATP + diphosphate = 5-phospho-alpha-D-ribose 1-diphosphate + ATP [RHEA:18473]
Step 2 of 9: phosphoribosyl-ATP diphosphatase (EC 3.6.1.31). Genes: hisE (SAMN04489832_7107, A0A1N6BBL3)
  1-(5-phospho-beta-D-ribosyl)-ATP + H2O = 1-(5-phospho-beta-D-ribosyl)-5'-AMP + diphosphate + H(+) [RHEA:22828]
Step 3 of 9: phosphoribosyl-AMP cyclohydrolase (EC 3.5.4.19); phosphoribosyl-ATP diphosphatase (EC 3.6.1.31). Genes: hisI (SAMN04489832_2947, A0A1N5YHW5)
  1-(5-phospho-beta-D-ribosyl)-5'-AMP + H2O = 1-(5-phospho-beta-D-ribosyl)-5-[(5-phospho-beta-D-ribosylamino)methylideneamino]imidazole-4-carboxamide [RHEA:20049]
  1-(5-phospho-beta-D-ribosyl)-ATP + H2O = 1-(5-phospho-beta-D-ribosyl)-5'-AMP + diphosphate + H(+) [RHEA:22828]
Step 4 of 9: 1-(5-phosphoribosyl)-5-[(5-phosphoribosylamino)methylideneamino]imidazole-4-carboxamide isomerase (EC 5.3.1.16). Genes: hisA (SAMN04489832_2966, A0A1N5YJP7)
  1-(5-phospho-beta-D-ribosyl)-5-[(5-phospho-beta-D-ribosylamino)methylideneamino]imidazole-4-carboxamide = 5-[(5-phospho-1-deoxy-D-ribulos-1-ylimino)methylamino]-1-(5-phospho-beta-D-ribosyl)imidazole-4-carboxamide [RHEA:15469]
Step 5 of 9: imidazole glycerol-phosphate synthase (EC 4.3.2.10). Genes: hisF (SAMN04489832_2961, A0A1N5YII0)
  5-[(5-phospho-1-deoxy-D-ribulos-1-ylimino)methylamino]-1-(5-phospho-beta-D-ribosyl)imidazole-4-carboxamide + L-glutamine = D-erythro-1-(imidazol-4-yl)glycerol 3-phosphate + 5-amino-1-(5-phospho-beta-D-ribosyl)imidazole-4-carboxamide + L-glutamate + H(+) [RHEA:24793]
Step 5 of 9: imidazole glycerol-phosphate synthase (EC 4.3.2.10); glutaminase (EC 3.5.1.2). Genes: hisH (SAMN04489832_2968, A0A1N5YIE4)
  5-[(5-phospho-1-deoxy-D-ribulos-1-ylimino)methylamino]-1-(5-phospho-beta-D-ribosyl)imidazole-4-carboxamide + L-glutamine = D-erythro-1-(imidazol-4-yl)glycerol 3-phosphate + 5-amino-1-(5-phospho-beta-D-ribosyl)imidazole-4-carboxamide + L-glutamate + H(+) [RHEA:24793]
  L-glutamine + H2O = L-glutamate + NH4(+) [RHEA:15889]
Step 6 of 9: imidazoleglycerol-phosphate dehydratase (EC 4.2.1.19). Genes: hisB (SAMN04489832_2970, A0A1N5YJF3)
  D-erythro-1-(imidazol-4-yl)glycerol 3-phosphate = 3-(imidazol-4-yl)-2-oxopropyl phosphate + H2O [RHEA:11040]
Step 7 of 9: histidinol-phosphate transaminase (EC 2.6.1.9). Genes: hisC (SAMN04489832_2971, A0A1N5YIJ9)
  L-histidinol phosphate + 2-oxoglutarate = 3-(imidazol-4-yl)-2-oxopropyl phosphate + L-glutamate [RHEA:23744]
Step 8 of 9: histidinol-phosphatase (EC 3.1.3.15). Genes: SAMN04489832_3784 (A0A1N5ZA33)
  L-histidinol phosphate + H2O = L-histidinol + phosphate [RHEA:14465]
Step 9 of 9: histidinol dehydrogenase (EC 1.1.1.23). Genes: hisD (SAMN04489832_2972, A0A1N5YIS4)
  L-histidinol + 2 NAD(+) + H2O = L-histidine + 2 NADH + 3 H(+) [RHEA:20641]

Pathway: L-histidine biosynthesis (amino-acid biosynthesis) in Micromonospora cremea.
